# Protein homeostasis > ubiquitin-proteasome system > ubiquitin-fold protein conjugation > Cullin-based ubiquitylation complexes > CUL3-BTB E3 ubiquitin ligase complexes > scaffold component CUL3

Organism: Triticum aestivum
Source: MapMan bin assignment (PLAZA 5.0)

Genes assigned to this bin (6):
LOC123054971, LOC123138230, LOC123190820, LOC123128377, LOC123145491, LOC123047162

Identifier: 19.2.2.8.2.1
Parent bin: Protein homeostasis > ubiquitin-proteasome system > ubiquitin-fold protein conjugation > Cullin-based ubiquitylation complexes > CUL3-BTB E3 ubiquitin ligase complexes
